EMBL GEMs Azohydromonas lata NBRC 102462: Methionine Metabolism
Organism: Azohydromonas lata NBRC 102462
12 reactions and 12 genes.
The model file names no subsystems; reactions are grouped by the subsystem or pathway that their identifiers have in BiGG, VMH, KEGG or MetaCyc, so a group may be only a fragment of its pathway.

1. Adenosylhomocysteinase, EC 3.3.1.1
   S-Adenosyl-L-homocysteine + H2O <=> Adenosine + L-Homocysteine  (cytosol)
   Genes: WP_066330903.1

2. Methionine synthase, EC 2.1.1.13
   5-Methyltetrahydrofolate + L-Homocysteine => H+ + L-Methionine + 5,6,7,8-Tetrahydrofolate  (cytosol)
   Genes: WP_084267321.1

3. Methionine adenosyltransferase, EC 2.5.1.6
   ATP + H2O + L-Methionine => S-Adenosyl-L-methionine + Phosphate + Diphosphate  (cytosol)
   Genes: WP_066330991.1

4. Methionine oxidation (spontaneous)
   Hydrogen peroxide + L-Methionine => H2O + L-Methionine Sulfoxide  (cytosol)
   Genes: none (spontaneous)

5. L-methionine-S-oxide reductase, EC 1.8.4.14
   L-Methionine Sulfoxide + Reduced thioredoxin => H2O + L-Methionine + Oxidized thioredoxin  (cytosol)
   Genes: WP_066339483.1

6. Methionine oxidation 2 (spontaneous)
   Hydrogen peroxide + L-Methionine => H2O + L-methionine-R-sulfoxide  (cytosol)
   Genes: none (spontaneous)

7. L-methionine-R-sulfoxide reductase, EC 1.8.4.14
   L-methionine-R-sulfoxide + Reduced thioredoxin => H2O + L-Methionine + Oxidized thioredoxin  (cytosol)
   Genes: WP_066339483.1 or (WP_066330598.1 and WP_066334142.1) or (WP_066334142.1 and WP_066342534.1)

8. METS, EC 2.1.1.13
   5-Methyltetrahydrofolate + L-Homocysteine => L-Methionine + 5,6,7,8-Tetrahydrofolate  (cytosol)
   Genes: WP_084267321.1

9. S-adenosylhomocysteine nucleosidase, EC 3.2.2.9
   S-Adenosyl-L-homocysteine + H2O => Adenine + S-Ribosyl-L-homocysteine  (cytosol)
   Genes: WP_066333115.1

10. Cystathionine b-lyase, EC 4.4.1.8
   L-Cystathionine + H2O => L-Homocysteine + Ammonium + Pyruvate  (cytosol)
   Genes: WP_066342390.1

11. Homoserine O trans acetylase, EC 2.3.1.31
   Acetyl-CoA + L-Homoserine <=> CoA + O Acetyl L homoserine  (cytosol)
   Genes: WP_066330625.1 and WP_066330626.1

12. O acetylhomoserine  thiol  lyase, EC 2.5.1.49
   Hydrogen sulfide + O Acetyl L homoserine => Acetate + H+ + L-Homocysteine  (cytosol)
   Genes: WP_066331216.1